Root structure development

Organism: Oryza glumaepatula
Source: Plant Reactome R-OGU-9640032; GO: root development (GO:0048364)

Inferred computationally, by protein orthology, from the curated rice pathway; names of forms and residue numbers follow that pathway's proteins.

Part of: Vegetative structure development
Contains the pathways:
- Development of root hair
- Primary root development
- Crown root development
- Lateral root development
- Root elongation

Participating genes (sub-pathways included) (36): GATB, OGLUM01G09880, OGLUM01G10950, OGLUM01G34510, OGLUM01G35360, OGLUM01G39690, OGLUM01G40240, OGLUM01G41900, OGLUM01G44540, OGLUM01G44660, OGLUM01G44700, OGLUM01G46300, OGLUM02G01490, OGLUM02G20300, OGLUM02G36520, OGLUM03G13230, OGLUM03G14260, OGLUM03G14610, OGLUM03G26740, OGLUM03G33370, OGLUM04G17460, OGLUM05G03480, OGLUM05G15890, OGLUM05G29430, OGLUM06G00460, OGLUM06G03690, OGLUM06G05450, OGLUM06G06090, OGLUM07G06740, OGLUM07G14780, OGLUM08G03280, OGLUM09G15310, OGLUM10G01040, OGLUM10G09040, OGLUM10G19760, OGLUM11G10140